Clusters of the STRING functional association network
Organism: Cucumis sativus
Each line gives the genes, then the name.

Csa_7G065170, Csa_7G206950, Csa_7G044970, Csa_7G044960, Csa_7G433280, Csa_7G049180, Csa_6G091850, Csa_6G500400, Csa_6G303760, Csa_6G406530, Csa_5G182090, Csa_6G510340, Csa_6G525330, Csa_3G001770, Csa_4G293850, Csa_3G110590, Csa_3G882960, Csa_3G892190, Csa_3G743430, Csa_2G075320, Csa_2G128630, Csa_3G910690, Csa_2G297190, Csa_2G123620, Csa_1G181510, Csa_1G705090 -> RAB geranylgeranylation
Csa_7G065170, Csa_7G206950, Csa_7G044970, Csa_7G044960, Csa_7G433280, Csa_6G091850, Csa_6G500400, Csa_6G406530, Csa_6G510340, Csa_6G525330, Csa_3G001770, Csa_3G110590, Csa_3G882960, Csa_3G892190, Csa_3G743430, Csa_2G075320, Csa_2G128630, Csa_3G910690, Csa_2G297190, Csa_2G123620, Csa_1G705090 -> Prenylation, and Rab subfamily of small GTPases
Csa_7G065170, Csa_7G206950, Csa_7G044970, Csa_7G044960, Csa_7G433280, Csa_6G091850, Csa_6G500400, Csa_6G510340, Csa_6G525330, Csa_3G001770, Csa_3G882960, Csa_3G892190, Csa_2G075320, Csa_3G910690, Csa_2G297190, Csa_2G123620 -> Mixed, incl. Rab geranylgeranyltransferase activity, and Rab GDI protein
Csa_7G065170, Csa_7G206950, Csa_7G044970, Csa_7G044960, Csa_7G433280, Csa_6G091850, Csa_6G500400, Csa_6G525330, Csa_3G001770, Csa_3G892190, Csa_2G075320 -> Rab geranylgeranyltransferase activity, and Rab GDI protein
Csa_7G044970, Csa_7G433280, Csa_6G525330, Csa_3G001770, Csa_3G892190 -> Rab geranylgeranyltransferase activity
Csa_7G046700, Csa_7G446920, Csa_6G111400, Csa_5G025930, Csa_4G038630, Csa_5G622610, Csa_4G608100, Csa_3G116870, Csa_2G350400, Csa_1G132080, Csa_1G132070, Csa_1G144290, Csa_1G714710, Csa_1G715230, Csa_1G715220, Rab7b -> HOPS complex, and Vam6/VPS39/TRAP1 family
Csa_7G046700, Csa_6G111400, Csa_4G038630, Csa_5G622610, Csa_4G608100, Csa_3G116870, Csa_2G350400, Csa_1G144290, Csa_1G714710, Csa_1G715230, Csa_1G715220 -> HOPS complex, and Vam6/VPS39/TRAP1 family
Csa_7G046700, Csa_6G111400, Csa_5G622610, Csa_4G608100, Csa_1G144290 -> HOPS complex
Csa_7G179120, Csa_7G145990, Csa_6G445110, Csa_5G261720, Csa_3G684680 -> Wax synthase, and Myb/SANT-like DNA-binding domain
Csa_6G395140, Csa_4G627180, Csa_3G064220, Csa_2G326500, Csa_1G533420 -> Rab3GAP catalytic subunit, and COPI-independent Golgi-to-ER retrograde traffic
Csa_7G305880, Csa_7G398100, Csa_7G447870, Csa_7G398110, Csa_7G305370, Csa_7G447910, Csa_7G398140, Csa_6G052630, Csa_6G008830, Csa_6G188120, Csa_6G087890, Csa_6G454990, Csa_6G403580, Csa_6G302190, Csa_6G454980, Csa_6G499780, Csa_5G091890, Csa_6G407070, Csa_5G053060, Csa_5G178700, Csa_5G430000, Csa_5G640590, Csa_4G011810, Csa_4G011610, Csa_5G613540, Csa_4G293250, Csa_4G082460, Csa_4G101790, Csa_4G628900, Csa_3G121590, Csa_3G608150, Csa_3G645880, Csa_3G203260, Csa_3G734950, Csa_3G735030, Csa_3G817740, Csa_3G734960, Csa_2G010140, Csa_3G854220, Csa_2G354660, Csa_2G377960, Csa_2G415550, Csa_1G050470, Csa_1G039200, Csa_1G533450, Csa_1G481200, Csa_1G678050, Csa_1G707660 -> Exocyst, and Rab subfamily of small GTPases
Csa_7G305880, Csa_7G398100, Csa_7G447870, Csa_7G398110, Csa_7G305370, Csa_7G447910, Csa_7G398140, Csa_6G052630, Csa_6G008830, Csa_6G188120, Csa_6G454990, Csa_6G403580, Csa_6G302190, Csa_6G454980, Csa_6G499780, Csa_6G407070, Csa_5G053060, Csa_5G178700, Csa_5G430000, Csa_4G011810, Csa_5G613540, Csa_4G293250, Csa_4G101790, Csa_4G628900, Csa_3G121590, Csa_3G608150, Csa_3G645880, Csa_3G203260, Csa_3G734950, Csa_3G735030, Csa_3G817740, Csa_3G854220, Csa_2G354660, Csa_2G377960, Csa_1G050470, Csa_1G039200, Csa_1G533450, Csa_1G481200, Csa_1G678050, Csa_1G707660 -> Exocyst, and Vesicle tethering involved in exocytosis
Csa_7G305880, Csa_7G398100, Csa_7G447870, Csa_7G398110, Csa_7G305370, Csa_7G447910, Csa_7G398140, Csa_6G052630, Csa_6G454990, Csa_6G403580, Csa_6G302190, Csa_6G454980, Csa_6G407070, Csa_5G178700, Csa_5G430000, Csa_4G011810, Csa_5G613540, Csa_4G293250, Csa_4G101790, Csa_3G121590, Csa_3G608150, Csa_3G645880, Csa_3G203260, Csa_3G734950, Csa_3G735030, Csa_3G817740, Csa_3G854220, Csa_2G354660, Csa_2G377960, Csa_1G050470, Csa_1G039200, Csa_1G533450, Csa_1G481200, Csa_1G678050, Csa_1G707660 -> Exocyst
Csa_7G305880, Csa_7G447870, Csa_7G305370, Csa_7G447910, Csa_7G398140, Csa_6G052630, Csa_6G403580, Csa_6G302190, Csa_6G454980, Csa_6G407070, Csa_5G178700, Csa_5G430000, Csa_4G011810, Csa_5G613540, Csa_4G293250, Csa_4G101790, Csa_3G121590, Csa_3G608150, Csa_3G645880, Csa_3G203260, Csa_3G735030, Csa_3G817740, Csa_3G854220, Csa_2G377960, Csa_1G050470, Csa_1G039200, Csa_1G533450, Csa_1G481200, Csa_1G678050, Csa_1G707660 -> Exocyst
Csa_7G305880, Csa_7G305370, Csa_7G447910, Csa_7G398140, Csa_6G052630, Csa_6G403580, Csa_6G454980, Csa_6G407070, Csa_5G178700, Csa_5G430000, Csa_4G011810, Csa_5G613540, Csa_4G293250, Csa_4G101790, Csa_3G121590, Csa_3G608150, Csa_3G203260, Csa_3G817740, Csa_3G854220, Csa_2G377960, Csa_1G050470, Csa_1G039200, Csa_1G533450, Csa_1G678050, Csa_1G707660 -> Exocyst
Csa_7G305880, Csa_7G305370, Csa_7G447910, Csa_7G398140, Csa_6G052630, Csa_6G403580, Csa_6G454980, Csa_6G407070, Csa_5G178700, Csa_4G011810, Csa_5G613540, Csa_4G293250, Csa_4G101790, Csa_3G121590, Csa_3G608150, Csa_3G203260, Csa_3G817740, Csa_3G854220, Csa_1G533450, Csa_1G707660 -> Exocyst
Csa_7G305880, Csa_7G305370, Csa_7G447910, Csa_7G398140, Csa_6G052630, Csa_6G403580, Csa_6G407070, Csa_5G178700, Csa_4G101790, Csa_3G121590, Csa_3G608150, Csa_3G203260, Csa_3G817740, Csa_3G854220, Csa_1G707660 -> Golgi to plasma membrane transport, and Defense response by callose deposition
Csa_7G305880, Csa_7G305370, Csa_7G447910, Csa_7G398140, Csa_6G052630, Csa_6G403580, Csa_6G407070, Csa_3G121590, Csa_3G203260, Csa_3G854220 -> VxPx cargo-targeting to cilium, and Exocyst component Exo84, C-terminal, subdomain 1
Csa_7G305370, Csa_6G052630, Csa_6G407070, Csa_3G121590, Csa_3G854220 -> Extracellular exosome, and Vps52 / Sac2 family
Csa_7G405840, Csa_6G136530, Csa_6G483460, Csa_5G139720, Csa_5G517890, Csa_5G648700, Csa_4G050790, Csa_4G188970, Csa_3G077690, Csa_3G119430, Csa_3G736920, Csa_2G000050, Csa_1G423320 -> Mixed, incl. RNA helicase, DEAD-box type, Q motif, and NUC153 domain
Csa_5G517890, Csa_5G648700, Csa_4G188970, Csa_3G077690, Csa_3G119430, Csa_1G423320 -> Mixed, incl. NUC153 domain, and Endonucleolytic cleavage in 5-ETS of tricistronic rRNA transcript (SSU-rRNA, 5.8S rRNA, LSU-rRNA)
Csa_7G341210, Csa_3G008890, Csa_3G110640, Csa_3G183900, Csa_3G838660, Csa_2G437070, Csa_1G530150, Csa_1G320340 -> Mixed, incl. Negative regulation of plant-type hypersensitive response, and Uncharacterised conserved protein UCP030333, DNA/RNA-binding Alba-related
Csa_7G041890, Csa_7G029970, Csa_7G066310, Csa_7G024160, Csa_6G011710, Csa_6G024410, Csa_6G087780, Csa_6G062280, Csa_6G128590, Csa_6G150480, Csa_6G108500, Csa_6G421580, Csa_6G239700, Csa_6G517210, Csa_6G362980, Csa_5G033480, Csa_5G152950, Csa_5G182110, Csa_5G258210, Csa_5G182000, Csa_5G162060, Csa_5G585400, Csa_5G602190, Csa_5G606390, Csa_5G148820, Csa_5G628680, Csa_5G599290, Csa_4G052630, Csa_5G628670, Csa_4G252910, Csa_4G099230, Csa_4G017040, Csa_4G308590, Csa_4G637140, Csa_4G646390, Csa_3G055980, Csa_4G664240, Csa_3G702580, Csa_3G134940, Csa_3G375730, Csa_3G889080, Csa_3G872150, Csa_3G860300, Csa_3G902930, Csa_3G855300, Csa_3G877670, Csa_2G061530, Csa_2G352400, Csa_2G251470, Csa_1G042420, Csa_1G041560, Csa_1G226430, Csa_1G433090, Csa_1G181320, Csa_1G423120, Csa_1G575120 -> Clathrin coat, and Receptor-mediated endocytosis
Csa_7G041890, Csa_7G029970, Csa_7G066310, Csa_7G024160, Csa_6G011710, Csa_6G024410, Csa_6G062280, Csa_6G128590, Csa_6G150480, Csa_6G108500, Csa_6G421580, Csa_6G239700, Csa_6G517210, Csa_5G033480, Csa_5G152950, Csa_5G182110, Csa_5G258210, Csa_5G182000, Csa_5G162060, Csa_5G585400, Csa_5G602190, Csa_5G606390, Csa_5G148820, Csa_5G628680, Csa_5G599290, Csa_5G628670, Csa_4G252910, Csa_4G099230, Csa_4G017040, Csa_4G308590, Csa_4G664240, Csa_3G702580, Csa_3G134940, Csa_3G375730, Csa_3G889080, Csa_3G872150, Csa_3G860300, Csa_3G902930, Csa_3G877670, Csa_2G061530, Csa_2G352400, Csa_1G042420, Csa_1G041560, Csa_1G226430, Csa_1G433090, Csa_1G181320, Csa_1G423120, Csa_1G575120 -> Clathrin coat, and Clathrin coat assembly
Csa_7G041890, Csa_7G029970, Csa_7G024160, Csa_6G011710, Csa_6G024410, Csa_6G062280, Csa_6G128590, Csa_6G150480, Csa_6G108500, Csa_6G239700, Csa_6G517210, Csa_5G033480, Csa_5G152950, Csa_5G182110, Csa_5G182000, Csa_5G162060, Csa_5G585400, Csa_5G602190, Csa_5G628680, Csa_5G599290, Csa_5G628670, Csa_4G252910, Csa_4G099230, Csa_4G017040, Csa_4G308590, Csa_4G664240, Csa_3G702580, Csa_3G134940, Csa_3G375730, Csa_3G889080, Csa_3G872150, Csa_3G860300, Csa_3G902930, Csa_3G877670, Csa_2G061530, Csa_2G352400, Csa_1G042420, Csa_1G041560, Csa_1G226430, Csa_1G433090, Csa_1G181320, Csa_1G423120, Csa_1G575120 -> Clathrin coat, and AP-3 adaptor complex
Csa_7G041890, Csa_7G029970, Csa_7G024160, Csa_6G011710, Csa_6G024410, Csa_6G062280, Csa_6G150480, Csa_6G108500, Csa_6G239700, Csa_5G152950, Csa_5G182110, Csa_5G182000, Csa_5G162060, Csa_5G585400, Csa_5G602190, Csa_5G628680, Csa_5G599290, Csa_5G628670, Csa_4G252910, Csa_4G099230, Csa_4G017040, Csa_4G664240, Csa_3G702580, Csa_3G134940, Csa_3G375730, Csa_3G889080, Csa_3G872150, Csa_3G860300, Csa_3G902930, Csa_2G061530, Csa_2G352400, Csa_1G042420, Csa_1G041560, Csa_1G433090, Csa_1G181320, Csa_1G423120, Csa_1G575120 -> Clathrin coat, and AP-3 adaptor complex
Csa_7G041890, Csa_7G024160, Csa_6G024410, Csa_6G150480, Csa_6G239700, Csa_5G182000, Csa_4G017040, Csa_4G664240, Csa_3G702580, Csa_3G134940, Csa_3G375730, Csa_3G872150, Csa_3G902930, Csa_2G352400, Csa_1G041560, Csa_1G433090, Csa_1G423120 -> Clathrin vesicle coat, and Eps15 homology domain
Csa_7G041890, Csa_7G024160, Csa_6G150480, Csa_6G239700, Csa_4G664240, Csa_3G702580, Csa_3G375730, Csa_3G872150, Csa_3G902930, Csa_1G041560, Csa_1G433090, Csa_1G423120 -> Mixed, incl. LDL clearance, and NECAP, PHear domain
Csa_7G041890, Csa_6G150480, Csa_6G239700, Csa_3G872150, Csa_3G902930 -> LDL clearance, and NECAP, PHear domain
Csa_7G029970, Csa_6G011710, Csa_6G062280, Csa_5G152950, Csa_5G182110, Csa_5G585400, Csa_5G602190, Csa_5G628680, Csa_5G599290, Csa_5G628670, Csa_4G252910, Csa_3G889080, Csa_3G860300, Csa_1G042420, Csa_1G181320, Csa_1G575120 -> AP-type membrane coat adaptor complex
Csa_7G029970, Csa_6G011710, Csa_6G062280, Csa_5G152950, Csa_5G585400, Csa_5G602190, Csa_5G599290, Csa_4G252910, Csa_3G889080, Csa_3G860300, Csa_1G575120 -> Lysosome Vesicle Biogenesis
Csa_7G029970, Csa_6G011710, Csa_5G152950, Csa_5G602190, Csa_5G599290 -> AP-1 adaptor complex, and Clathrin heavy chain repeat homology
Csa_7G405840, Csa_6G136530, Csa_5G139720, Csa_3G736920, Csa_2G000050 -> DEAD/DEAH box helicase, and ATP-dependent RNA helicase DEAD-box, conserved site
Csa_5G182110, Csa_5G628680, Csa_5G628670, Csa_1G042420, Csa_1G181320 -> AP-3 adaptor complex
Csa_6G087780, Csa_4G052630, Csa_4G637140, Csa_3G055980, Csa_2G251470 -> Dynamin, GTPase, and SH3 domain
Csa_6G194170, Csa_6G425730, Csa_5G208460, Csa_5G426440, Csa_3G132570, Csa_3G017210, Csa_3G625650, Csa_3G683670, Csa_3G876590, Csa_3G879500, Csa_2G005280, Csa_2G369160, Csa_1G039040, Csa_1G226450, Csa_1G707630, Csa_1G707620 -> Synaptobrevin, and ADP-ribosylation factor GTPase-activating protein AGD14-like
Csa_6G425730, Csa_5G208460, Csa_3G132570, Csa_3G625650, Csa_3G876590, Csa_3G879500, Csa_2G005280, Csa_2G369160, Csa_1G039040, Csa_1G226450, Csa_1G707630 -> Synaptobrevin, and ADP-ribosylation factor GTPase-activating protein AGD14-like
Csa_6G425730, Csa_3G625650, Csa_3G876590, Csa_3G879500, Csa_2G005280, Csa_1G226450 -> Synaptobrevin, and ADP-ribosylation factor GTPase-activating protein AGD14-like
Csa_5G208460, Csa_3G132570, Csa_2G369160, Csa_1G039040, Csa_1G707630 -> Myosin II binding, and Regulated-SNARE-like domain
Csa_7G420730, Csa_6G396660, Csa_6G423390, Csa_4G308600, Csa_4G538580, Csa_3G002660, Csa_3G734860, Csa_3G873280, Csa_2G061030, Csa_2G345960, Csa_1G009640, Csa_1G188670, Csa_1G422980, Csa_1G662750, xth19, xth13 -> WNT ligand biogenesis and trafficking, and Beta-glucanase
